Cobalamine/B12 biosynthesis in Methanomassiliicoccales archaeon LGM-DZ1

Genome GCA_030168595.1 (Thermoplasmatota); 20 of 24 orthologous groups present.

- CysG, Uroporphyrinogen-III C-methyltransferase (COG0007; EC 2.1.1.107): O8W32_07775 (WII09060.1, 248 aa)
- CobF, Precorrin-2 methylase (COG2243; EC 2.1.1.130): O8W32_07910 (WII09087.1, 233 aa)
- CobJ, Precorrin-3B methylase (COG1010; EC 2.1.1.131): O8W32_07920 (WII09089.1, 247 aa)
- CobM, Precorrin-4 methylase (COG2875; EC 2.1.1.133;EC 2.1.1.271): O8W32_07915 (WII09088.1, 253 aa)
- CobK, Precorrin-6x reductase (COG2099; EC 1.3.1.54): O8W32_07700 (WII09045.1, 657 aa)
- CobL, Precorrin-6B methylase 1 (COG2241; EC 2.1.1.132): O8W32_07700 (WII09045.1, 657 aa)
- CobL, Precorrin-6B methylase 2 (COG2242; EC 2.1.1.132): O8W32_07700 (WII09045.1, 657 aa)
- CobH, Precorrin-8X methylmutase CbiC/CobH (COG2082; EC 5.4.99.61): O8W32_07925 (WII09090.1, 208 aa)
- CobB, Cobyrinic acid a,c-diamide synthase (COG1797; EC 6.3.5.9;EC6.3.5.11): O8W32_07380 (WII08983.1, 444 aa), O8W32_07705 (WII09046.1, 448 aa)
- CobN, Cobalamin biosynthesis protein CobN, Mg-chelatase (COG1429; EC 6.6.1.2): O8W32_07180 (WII08946.1, 1174 aa), O8W32_07880 (WII09081.1, 1250 aa), O8W32_07890 (WII09083.1, 1247 aa)
- BtuR, ATP:corrinoid adenosyltransferase (COG2109; EC 2.5.1.17): O8W32_03525 (WII09905.1, 179 aa)
- CobQ, Cobyric acid synthase (COG1492; EC 6.3.5.10): O8W32_00125 (WII09255.1, 277 aa), O8W32_00130 (WII09256.1, 639 aa)
- CbiB, Cobalamin biosynthesis protein CobD/CbiB (COG1270; EC 6.3.1.10): O8W32_08230 (WII09148.1, 346 aa)
- CobY, GTP:adenosylcobinamide-phosphate guanylyltransferase (COG2266; EC 2.7.7.62): O8W32_08245 (WII09151.1, 199 aa)
- CobS, Cobalamin synthase CobS (adenosylcobinamide-GDP ribazoletransferase) (COG0368; EC 2.7.8.26): O8W32_08240 (WII09150.1, 280 aa)
- SirB, Sirohydrochlorin ferrochelatase (COG2138; EC 4.99.1.3): O8W32_01260 (WII09473.1, 277 aa), O8W32_05615 (WII08649.1, 258 aa), O8W32_07365 (WII08980.1, 260 aa)
- CbiG, Cobalt-precorrin 5A hydrolase (COG2073; EC 3.7.1.12): O8W32_07695 (WII09044.1, 345 aa)
- CbiD, Cobalt-precorrin-5B methyltransferase (COG1903; EC 2.1.1.195): O8W32_07690 (WII09043.1, 382 aa)
- CobT, NaMN:DMB phosphoribosyltransferase (COG2038; EC 2.4.2.21): O8W32_02890 (WII09788.1, 350 aa)
- CbiZ, Adenosylcobinamide hydrolase (COG1865; EC 3.5.1.90): O8W32_08235 (WII09149.1, 373 aa)
Not found in this genome: CobT2 (COG4547), PduO (COG2096), CobU (COG2087), CbiK (COG4822)
